Ribosome 50S subunit in Siccibacter colletis YSD YN2

Genome GCF_025914095.1 (Gammaproteobacteria); 20 of 33 orthologous groups present.

- RplA, Ribosomal protein L1 (COG0081): KFZ77_RS18055 (WP_031522775.1, 234 aa)
- RplC, Ribosomal protein L3 (COG0087): KFZ77_RS01665 (WP_024549497.1, 209 aa)
- RplD, Ribosomal protein L4 (COG0088): KFZ77_RS01670 (WP_024558311.1, 201 aa)
- RplE, Ribosomal protein L5 (COG0094): KFZ77_RS01725 (WP_031523907.1, 179 aa)
- RplF, Ribosomal protein L6P/L9E (COG0097): KFZ77_RS01740 (WP_031523909.1, 177 aa)
- RplI, Ribosomal protein L9 (COG0359): KFZ77_RS17205 (WP_031521596.1, 149 aa)
- RplJ, Ribosomal protein L10 (COG0244): KFZ77_RS18050 (WP_004109731.1, 165 aa)
- RplK, Ribosomal protein L11 (COG0080): KFZ77_RS18060 (WP_031522773.1, 142 aa)
- RplL, Ribosomal protein L7/L12 (COG0222): KFZ77_RS18045 (WP_007727297.1, 122 aa)
- RplO, Ribosomal protein L15 (COG0200): KFZ77_RS01760 (WP_031523912.1, 144 aa)
- RplQ, Ribosomal protein L17 (COG0203): KFZ77_RS01795 (WP_024549511.1, 127 aa)
- RplR, Ribosomal protein L18 (COG0256): KFZ77_RS01745 (WP_031523910.1, 117 aa)
- RplU, Ribosomal protein L21 (COG0261): KFZ77_RS02285 (WP_031519042.1, 103 aa)
- RplW, Ribosomal protein L23 (COG0089): KFZ77_RS01675 (WP_031523897.1, 100 aa)
- RplY, Ribosomal protein L25 (general stress protein Ctc) (COG1825): KFZ77_RS13320 (WP_031520659.1, 94 aa)
- RpmB, Ribosomal protein L28 (COG0227): KFZ77_RS18490 (WP_031523259.1, 78 aa)
- RpmE, Ribosomal protein L31 (COG0254): KFZ77_RS04745 (WP_264385577.1, 88 aa), KFZ77_RS18230 (WP_264384987.1, 70 aa)
- RpmF, Ribosomal protein L32 (COG0333): KFZ77_RS07310 (WP_024549480.1, 57 aa)
- RpmI, Ribosomal protein L35 (COG0291): KFZ77_RS07980 (WP_001124225.1, 65 aa)
- RpmJ, Ribosomal protein L36 (COG0257): KFZ77_RS01770 (WP_000868187.1, 38 aa), KFZ77_RS04750 (WP_031524353.1, 46 aa)
Not found in this genome: RplB (COG0090), RplM (COG0102), RplN (COG0093), RplP (COG0197), RplS (COG0335), RplT (COG0292), RplV (COG0091), RplX (COG0198), RpmA (COG0211), RpmC (COG0255), RpmD (COG1841), RpmG (COG0267), RpmH (COG0230)
